A KEGG organism pathway
Organism: Stenotrophomonas oahuensis (Prokaryotes > Bacteria > other Gammaproteobacteria > Stenotrophomonas)
Derived from the reference map by orthology, which does not show that the pathway is active here.

Reactions
- 1D-myo-Inositol 3-phosphate => myo-Inositol. 1D-myo-Inositol 3-phosphate + H2O <=> myo-Inositol + Orthophosphate (R01187, EC 3.1.3.25). Catalysed by myo-inositol-1(or 4)-monophosphatase: PDM29_00165.
- 1-Phosphatidyl-D-myo-inositol => Inositol 1-phosphate. 1-Phosphatidyl-D-myo-inositol + H2O <=> Inositol 1-phosphate + 1,2-Diacyl-sn-glycerol (R03332, EC 3.1.4.3). Catalysed by phospholipase C: PDM29_08285.
- Inositol 1-phosphate => myo-Inositol. Inositol 1-phosphate + H2O <=> myo-Inositol + Orthophosphate (R01185, EC 3.1.3.25). Catalysed by myo-inositol-1(or 4)-monophosphatase: PDM29_00165.
- 3-Oxopropanoate => Acetyl-CoA. 3-Oxopropanoate + CoA + NAD+ <=> Acetyl-CoA + CO2 + NADH + H+ (R00705, EC 1.2.1.18, 1.2.1.27). Catalysed by malonate-semialdehyde dehydrogenase (acetylating) / methylmalonate-semialdehyde dehydrogenase: PDM29_08665.
- 3-Oxopropanoate => Acetyl-CoA. 3-Oxopropanoate + CoA + NADP+ <=> Acetyl-CoA + CO2 + NADPH + H+ (R00706, EC 1.2.1.18). Catalysed by malonate-semialdehyde dehydrogenase (acetylating) / methylmalonate-semialdehyde dehydrogenase: PDM29_08665.
- Glycerone phosphate => D-Glyceraldehyde 3-phosphate. D-Glyceraldehyde 3-phosphate <=> Glycerone phosphate (R01015, EC 5.3.1.1). Catalysed by triosephosphate isomerase (TIM): tpiA (PDM29_00920).
- myo-Inositol 4-phosphate => myo-Inositol. myo-Inositol 4-phosphate + H2O <=> myo-Inositol + Orthophosphate (R01186, EC 3.1.3.25). Catalysed by myo-inositol-1(or 4)-monophosphatase: PDM29_00165.
- Phytic acid => D-myo-Inositol 1,2,4,5,6-pentakisphosphate. Phytic acid + H2O <=> D-myo-Inositol 1,2,4,5,6-pentakisphosphate + Orthophosphate (R03371, EC 3.1.3.8). Catalysed by 3-phytase: PDM29_15185.

The pathway described above: Inositol phosphate metabolism - Stenotrophomonas oahuensis
KEGG pathway sou00562
Class: Metabolism > Carbohydrate metabolism
